Organism: Helicobacter magdeburgensis. Proteins placed by automatic annotation (unreviewed entries).

Sub-pathway: protoheme from protoporphyrin-IX
Step 1 of 1: protoporphyrin ferrochelatase (EC 4.98.1.1); coproporphyrin ferrochelatase (EC 4.99.1.9). Genes: hemH (LS74_007780, A0A4U8SXK3)
  heme b + 2 H(+) = protoporphyrin IX + Fe(2+) [RHEA:22584]
  Fe-coproporphyrin III + 2 H(+) = coproporphyrin III + Fe(2+) [RHEA:49572]

Pathway: protoheme biosynthesis (porphyrin-containing compound metabolism) in Helicobacter magdeburgensis.
